Pathway: Flagellar assembly - Lacunisphaera limnophila
KEGG pathway obg02040
Organism: Lacunisphaera limnophila (Prokaryotes > Bacteria > Verrucomicrobiota > Lacunisphaera)
Projected from a reference pathway through KEGG orthologs, so not all of it need apply to this organism.
Class: Cellular Processes > Cell motility

[Genes]
  fliE (Verru16b_02182): Flagellar hook-basal body complex protein FliE [K02408]
  fliF (Verru16b_02183): Flagellar M-ring protein [K02409]
  fliG (Verru16b_02184): Flagellar motor switch protein FliG [K02410]
  Verru16b_02186: flagellar assembly protein H [K02411]
  yscN (Verru16b_02187): putative ATP synthase YscN [K02412; EC 7.4.2.8]
  Verru16b_02188: Flagellar FliJ protein [K02413]
  Verru16b_02193: flagellar basal body-associated protein FliL [K02415]
  fliM (Verru16b_02194): Flagellar motor switch protein FliM [K02416]
  fliN (Verru16b_02195): Flagellar motor switch protein FliN [K02417]
  Verru16b_02196: Flagellar biosynthesis protein, FliO [K02418]
  fliP (Verru16b_02197): Flagellar biosynthetic protein FliP precursor [K02419]
  fliQ (Verru16b_02198): Flagellar biosynthetic protein FliQ [K02420]
  Verru16b_02199: flagellar biosynthesis protein FliR [K02421]
  flhA (Verru16b_02201): Flagellar biosynthesis protein FlhA [K02400]
  flhB (Verru16b_02200): Flagellar biosynthetic protein FlhB [K02401]
  Verru16b_02210: flagellar basal body P-ring biosynthesis protein FlgA [K02386]
  flgB (Verru16b_02180): Flagellar basal body rod protein FlgB [K02387]
  flgC (Verru16b_02181): Flagellar basal-body rod protein FlgC [K02388]
  Verru16b_02191: flagellar basal body rod modification protein [K02389]
  flgG_1 (Verru16b_02192): Flagellar basal-body rod protein FlgG [K02390]
  flgG_2 (Verru16b_02208): Flagellar basal-body rod protein FlgG [K02391]
  flgG_3 (Verru16b_02209): Flagellar basal-body rod protein FlgG [K02392]
  flgH (Verru16b_02211): Flagellar L-ring protein precursor [K02393]
  flgI (Verru16b_02212): Flagellar P-ring protein precursor [K02394]
  flgK (Verru16b_02215): Flagellar hook-associated protein 1 [K02396]
  Verru16b_02216: flagellar hook-associated protein FlgL [K02397]
  Verru16b_02157: Flagellar filament 33 kDa core protein [K02406]
  Verru16b_02158: Flagellar filament 33 kDa core protein [K02406]
  hag (Verru16b_02219): Flagellin [K02406]
  Verru16b_02159: flagellar capping protein [K02407]
  fliS (Verru16b_02162): Flagellar protein FliS [K02422]
  motA (Verru16b_02205): Motility protein A [K02556]
  motB (Verru16b_02206): Motility protein B [K02557]
  sigA_2 (Verru16b_02657): RNA polymerase sigma factor SigA [K03086]
  sigA_1 (Verru16b_02285): RNA polymerase sigma factor SigA [K03086]
  rpoN (Verru16b_03381): RNA polymerase sigma-54 factor [K03092]
  fliA (Verru16b_02204): RNA polymerase sigma factor FliA [K02405]
